Protein modification > glycosylation > N-linked glycosylation > dolichol-phosphate-linked oligosaccharide precursor assembly > flippase (RFT1)
Lolium perenne, MapMan bin assignment (PLAZA 5.0)

Identifier: 18.1.1.4.12
Parent bin: Protein modification > glycosylation > N-linked glycosylation > dolichol-phosphate-linked oligosaccharide precursor assembly

Genes assigned to this bin (1):
- V3.Lp_chr2_0G8536
